L-lysine biosynthesis via DAP pathway in Microbacterium foliorum

Class: Amino-acid biosynthesis. Proteins placed by automatic annotation (unreviewed entries).

Sub-pathway: (S)-tetrahydrodipicolinate from L-aspartate
Step 1 of 4: aspartate kinase (EC 2.7.2.4). Genes: ask (RN50_01901, A0A0F0KJ95)
  L-aspartate + ATP = 4-phospho-L-aspartate + ADP [RHEA:23776]
Step 2 of 4: aspartate-semialdehyde dehydrogenase (EC 1.2.1.11). Genes: asd (RN50_01902, A0A0F0KKH1)
  L-aspartate 4-semialdehyde + phosphate + NADP(+) = 4-phospho-L-aspartate + NADPH + H(+) [RHEA:24284]
Step 3 of 4: 4-hydroxy-tetrahydrodipicolinate synthase (EC 4.3.3.7). Genes: dapA_2 (RN50_03035, A0A0F0KBY7)
  L-aspartate 4-semialdehyde + pyruvate = (2S,4S)-4-hydroxy-2,3,4,5-tetrahydrodipicolinate + H2O + H(+) [RHEA:34171]

Sub-pathway: LL-2,6-diaminopimelate from (S)-tetrahydrodipicolinate (succinylase route)
Step 1 of 3: 2,3,4,5-tetrahydropyridine-2,6-dicarboxylate N-succinyltransferase (EC 2.3.1.117). Genes: dapD (RN50_03294, A0A0F0KFZ5)
  (S)-2,3,4,5-tetrahydrodipicolinate + succinyl-CoA + H2O = (S)-2-succinylamino-6-oxoheptanedioate + CoA [RHEA:17325]

Sub-pathway: DL-2,6-diaminopimelate from LL-2,6-diaminopimelate
Step 1 of 1: diaminopimelate epimerase (EC 5.1.1.7). Genes: dapF (RN50_03021, A0A0F0KCN1)
  (2S,6S)-2,6-diaminopimelate = meso-2,6-diaminopimelate [RHEA:15393]

Sub-pathway: L-lysine from DL-2,6-diaminopimelate
Step 1 of 1: diaminopimelate decarboxylase (EC 4.1.1.20). Genes: lysA (RN50_03130, A0A0F0KC81)
  meso-2,6-diaminopimelate + H(+) = L-lysine + CO2 [RHEA:15101]
